Fatty acid elongation - Malassezia restricta
KEGG pathway mrt00062
Organism: Malassezia restricta (Eukaryotes > Fungi > Basidiomycetes > Malasseziomycetes)
The steps and any description are KEGG's general ones. This genome's genes are matched to them by orthology.
Class: Metabolism > Lipid metabolism

[Fatty acid elongation in mitochondria (module M00085, partly present)]
1) Acyl-CoA + Acetyl-CoA => 3-Oxoacyl-CoA. Acyl-CoA + Acetyl-CoA <=> CoA + 3-Oxoacyl-CoA (R00391, EC 2.3.1.16). Catalysed by acetyl-CoA acyltransferase 2: MRET_4021.
2) 3-Oxoacyl-CoA <=> (3S)-3-Hydroxyacyl-CoA. (3S)-3-Hydroxyacyl-CoA + NAD+ <=> 3-Oxoacyl-CoA + NADH + H+ (R01778, EC 1.1.1.35). Catalysed by 3-hydroxyacyl-CoA dehydrogenase: MRET_3548.
3) (3S)-3-Hydroxyacyl-CoA <=> trans-2,3-Dehydroacyl-CoA. (3S)-3-Hydroxyacyl-CoA <=> trans-2,3-Dehydroacyl-CoA + H2O (R02685, EC 4.2.1.17). Catalysed by enoyl-CoA hydratase: MRET_2237.
4) trans-2,3-Dehydroacyl-CoA => Acyl-CoA. Reaction R07162. No gene is listed for this step.
5) From the substrate of step 1: Butanoyl-CoA + Acetyl-CoA => 3-Oxohexanoyl-CoA. Acetyl-CoA + Butanoyl-CoA <=> CoA + 3-Oxohexanoyl-CoA (R01177, EC 2.3.1.16). Catalysed by acetyl-CoA acyltransferase 2: MRET_4021.
6) 3-Oxohexanoyl-CoA <=> (S)-Hydroxyhexanoyl-CoA. (S)-Hydroxyhexanoyl-CoA + NAD+ <=> 3-Oxohexanoyl-CoA + NADH + H+ (R04748, EC 1.1.1.35). Catalysed by 3-hydroxyacyl-CoA dehydrogenase: MRET_3548.
7) (S)-Hydroxyhexanoyl-CoA <=> trans-Hex-2-enoyl-CoA. (S)-Hydroxyhexanoyl-CoA <=> trans-Hex-2-enoyl-CoA + H2O (R04749, EC 4.2.1.17). Catalysed by enoyl-CoA hydratase: MRET_2237.
8) trans-Hex-2-enoyl-CoA => Hexanoyl-CoA. Reaction R06985. No gene is listed for this step.
9) Hexanoyl-CoA + Acetyl-CoA => 3-Oxooctanoyl-CoA. Hexanoyl-CoA + Acetyl-CoA <=> CoA + 3-Oxooctanoyl-CoA (R04747, EC 2.3.1.16). Catalysed by acetyl-CoA acyltransferase 2: MRET_4021.
10) 3-Oxooctanoyl-CoA <=> (S)-3-Hydroxyoctanoyl-CoA. (S)-3-Hydroxyoctanoyl-CoA + NAD+ <=> 3-Oxooctanoyl-CoA + NADH + H+ (R04745, EC 1.1.1.35). Catalysed by 3-hydroxyacyl-CoA dehydrogenase: MRET_3548.
11) (S)-3-Hydroxyoctanoyl-CoA <=> trans-Oct-2-enoyl-CoA. (S)-3-Hydroxyoctanoyl-CoA <=> trans-Oct-2-enoyl-CoA + H2O (R04746, EC 4.2.1.17). Catalysed by enoyl-CoA hydratase: MRET_2237.
12) trans-Oct-2-enoyl-CoA => Octanoyl-CoA. Reaction R03776. No gene is listed for this step.
13) Octanoyl-CoA + Acetyl-CoA => 3-Oxodecanoyl-CoA. Octanoyl-CoA + Acetyl-CoA <=> CoA + 3-Oxodecanoyl-CoA (R03778, EC 2.3.1.16). Catalysed by acetyl-CoA acyltransferase 2: MRET_4021.
14) 3-Oxodecanoyl-CoA <=> (S)-Hydroxydecanoyl-CoA. (S)-Hydroxydecanoyl-CoA + NAD+ <=> 3-Oxodecanoyl-CoA + NADH + H+ (R04743, EC 1.1.1.35). Catalysed by 3-hydroxyacyl-CoA dehydrogenase: MRET_3548.
15) (S)-Hydroxydecanoyl-CoA <=> trans-Dec-2-enoyl-CoA. (S)-Hydroxydecanoyl-CoA <=> trans-Dec-2-enoyl-CoA + H2O (R04744, EC 4.2.1.17). Catalysed by enoyl-CoA hydratase: MRET_2237.
16) trans-Dec-2-enoyl-CoA => Decanoyl-CoA. Reaction R04753. No gene is listed for this step.
17) Decanoyl-CoA + Acetyl-CoA => 3-Oxododecanoyl-CoA. Decanoyl-CoA + Acetyl-CoA <=> CoA + 3-Oxododecanoyl-CoA (R04742, EC 2.3.1.16). Catalysed by acetyl-CoA acyltransferase 2: MRET_4021.
18) 3-Oxododecanoyl-CoA <=> (S)-3-Hydroxydodecanoyl-CoA. (S)-3-Hydroxydodecanoyl-CoA + NAD+ <=> 3-Oxododecanoyl-CoA + NADH + H+ (R04741, EC 1.1.1.35). Catalysed by 3-hydroxyacyl-CoA dehydrogenase: MRET_3548.
19) (S)-3-Hydroxydodecanoyl-CoA <=> 2-trans-Dodecenoyl-CoA. (S)-3-Hydroxydodecanoyl-CoA <=> 2-trans-Dodecenoyl-CoA + H2O (R04170, EC 4.2.1.17). Catalysed by enoyl-CoA hydratase: MRET_2237.
20) 2-trans-Dodecenoyl-CoA => Lauroyl-CoA. Reaction R03856. No gene is listed for this step.
21) Lauroyl-CoA + Acetyl-CoA => 3-Oxotetradecanoyl-CoA. Lauroyl-CoA + Acetyl-CoA <=> CoA + 3-Oxotetradecanoyl-CoA (R03858, EC 2.3.1.16). Catalysed by acetyl-CoA acyltransferase 2: MRET_4021.
22) 3-Oxotetradecanoyl-CoA <=> (S)-3-Hydroxytetradecanoyl-CoA. (S)-3-Hydroxytetradecanoyl-CoA + NAD+ <=> 3-Oxotetradecanoyl-CoA + NADH (R04739, EC 1.1.1.35). Catalysed by 3-hydroxyacyl-CoA dehydrogenase: MRET_3548.
23) (S)-3-Hydroxytetradecanoyl-CoA <=> trans-Tetradec-2-enoyl-CoA. (S)-3-Hydroxytetradecanoyl-CoA <=> trans-Tetradec-2-enoyl-CoA + H2O (R04740, EC 4.2.1.17). Catalysed by enoyl-CoA hydratase: MRET_2237.
24) trans-Tetradec-2-enoyl-CoA => Tetradecanoyl-CoA. Reaction R03989. No gene is listed for this step.
25) Tetradecanoyl-CoA + Acetyl-CoA => 3-Oxopalmitoyl-CoA. Tetradecanoyl-CoA + Acetyl-CoA <=> CoA + 3-Oxopalmitoyl-CoA (R03991, EC 2.3.1.16). Catalysed by acetyl-CoA acyltransferase 2: MRET_4021.
26) 3-Oxopalmitoyl-CoA <=> (S)-3-Hydroxyhexadecanoyl-CoA. (S)-3-Hydroxyhexadecanoyl-CoA + NAD+ <=> 3-Oxopalmitoyl-CoA + NADH + H+ (R04737, EC 1.1.1.35). Catalysed by 3-hydroxyacyl-CoA dehydrogenase: MRET_3548.
27) (S)-3-Hydroxyhexadecanoyl-CoA <=> trans-Hexadec-2-enoyl-CoA. (S)-3-Hydroxyhexadecanoyl-CoA <=> trans-Hexadec-2-enoyl-CoA + H2O (R04738, EC 4.2.1.17). Catalysed by enoyl-CoA hydratase: MRET_2237.
28) trans-Hexadec-2-enoyl-CoA => Palmitoyl-CoA. Reaction R01278. No gene is listed for this step.

[Further reactions]
  Palmitoyl-CoA => Hexadecanoic acid. Palmitoyl-CoA + H2O <=> CoA + Hexadecanoic acid (R01274, EC 3.1.2.22). Catalysed by palmitoyl-protein thioesterase: MRET_3942.
  Very-long-chain 3-oxoacyl-CoA => Very-long-chain (3R)-3-hydroxyacyl-CoA. Very-long-chain (3R)-3-hydroxyacyl-CoA + NADP+ <=> Very-long-chain 3-oxoacyl-CoA + NADPH + H+ (R10826, EC 1.1.1.330). Catalysed by 17beta-estradiol 17-dehydrogenase / very-long-chain 3-oxoacyl-CoA reductase: MRET_1973.
  Very-long-chain (3R)-3-hydroxyacyl-CoA => Very-long-chain trans-2,3-dehydroacyl-CoA. Very-long-chain (3R)-3-hydroxyacyl-CoA <=> Very-long-chain trans-2,3-dehydroacyl-CoA + H2O (R10827, EC 4.2.1.134). Catalysed by very-long-chain (3R)-3-hydroxyacyl-CoA dehydratase: MRET_0252.
  Very-long-chain trans-2,3-dehydroacyl-CoA => Long-chain acyl-CoA. Very-long-chain acyl-CoA + NADP+ <=> Very-long-chain trans-2,3-dehydroacyl-CoA + NADPH + H+ (R10828, EC 1.3.1.93). Catalysed by very-long-chain enoyl-CoA reductase: MRET_1151.
